Steroid degradation - Chitinophaga pinensis
KEGG pathway cpi00984
Organism: Chitinophaga pinensis (Prokaryotes > Bacteria > Bacteroidota > Chitinophaga)
Genes are placed on KEGG's reference pathway by orthology. The organism may not use every step.
Class: Metabolism > Xenobiotics biodegradation and metabolism

## Reactions
* 3-[(3aS,4S,5R,7aS)-5-Hydroxy-7a-methyl-1-oxooctahydro-1H-inden-4-yl]-3-oxopropanoyl-CoA => Acetyl-CoA + (3aS,4S,5R,7aS)-5-Hydroxy-7a-methyl-1-oxooctahydro-1H-indene-4-carboxyl-CoA. 3-[(3aS,4S,5R,7aS)-5-Hydroxy-7a-methyl-1-oxooctahydro-1H-inden-4-yl]-3-oxopropanoyl-CoA + CoA <=> (3aS,4S,5R,7aS)-5-Hydroxy-7a-methyl-1-oxooctahydro-1H-indene-4-carboxyl-CoA + Acetyl-CoA (R13479, EC 2.3.1.16). Catalysed by acetyl-CoA acyltransferase: Cpin_7110.
* 9-Carboxy-6-methyl-3,7-dioxononanoyl-CoA => Acetyl-CoA + 7-Carboxy-4-methyl-5-oxoheptanoyl-CoA. 9-Carboxy-6-methyl-3,7-dioxononanoyl-CoA + CoA <=> 7-Carboxy-4-methyl-5-oxoheptanoyl-CoA + Acetyl-CoA (R13483, EC 2.3.1.16). Catalysed by acetyl-CoA acyltransferase: Cpin_7110.
* 3,24-Dioxocholest-4-en-26-oyl-CoA => Propanoyl-CoA + 3-Oxochol-4-en-24-oyl-CoA. 3,24-Dioxocholest-4-en-26-oyl-CoA + CoA <=> 3-Oxochol-4-en-24-oyl-CoA + Propanoyl-CoA (R13467, EC 2.3.1.16). Catalysed by acetyl-CoA acyltransferase: Cpin_7110.
* 3,22-Dioxochol-4-en-24-oyl-CoA => Acetyl-CoA + 3-Oxopregnene-20-carboxyl-CoA. 3,22-Dioxochol-4-en-24-oyl-CoA + CoA <=> 3-Oxopregnene-20-carboxyl-CoA + Acetyl-CoA (R13471, EC 2.3.1.16). Catalysed by acetyl-CoA acyltransferase: Cpin_7110.
